Base excision repair - Cellulomonas palmilytica
KEGG pathway cpal03410
Organism: Cellulomonas palmilytica (Prokaryotes > Bacteria > Actinomycetota > Cellulomonas)
Projected from a reference pathway through KEGG orthologs, so not all of it need apply to this organism.
Class: Genetic Information Processing > Replication and repair

[Genes]
- nth (F1D97_00980): endonuclease III [K10773; EC 3.2.2.-, 4.2.99.18]
- F1D97_05710: uracil-DNA glycosylase [K03648; EC 3.2.2.27]
- F1D97_05050: A/G-specific adenine glycosylase [K03575; EC 3.2.2.31]
- F1D97_10445: DNA-3-methyladenine glycosylase [K03652; EC 3.2.2.21]
- F1D97_09685: Fpg/Nei family DNA glycosylase [K10563; EC 3.2.2.23, 4.2.99.18]
- mutM (F1D97_14280): bifunctional DNA-formamidopyrimidine glycosylase/DNA-(apurinic or apyrimidinic site) lyase [K10563; EC 3.2.2.23, 4.2.99.18]
- F1D97_01215: Fpg/Nei family DNA glycosylase [K05522; EC 3.2.2.-, 4.2.99.18]
- F1D97_09875: Fpg/Nei family DNA glycosylase [K05522; EC 3.2.2.-, 4.2.99.18]
- F1D97_04250: DNA-3-methyladenine glycosylase I [K01246; EC 3.2.2.20]
- F1D97_04315: uracil-DNA glycosylase [K21929; EC 3.2.2.27]
- xth (F1D97_05000): exodeoxyribonuclease III [K01142; EC 3.1.11.2]
- F1D97_15470: exodeoxyribonuclease III [K01142; EC 3.1.11.2]
- F1D97_02750: deoxyribonuclease IV [K01151; EC 3.1.21.2]
- polA (F1D97_11955): DNA polymerase I [K02335; EC 2.7.7.7]
- ligA (F1D97_08040): NAD-dependent DNA ligase LigA [K01972; EC 6.5.1.2]
